Organism: Dianthus caryophyllus
Source: CarnationCyc enzyme list, placed on PMN pathways by enzyme name (computationally predicted pathway/genome database)

Reaction steps:
1. UDP + a reduced thioredoxin => dUDP + an oxidized thioredoxin + H2O (EC 1.17.4.1)
   enzyme: ribonucleoside-diphosphate reductase, encoded by DCA17456, DCA38661, DCA56564
2. ATP + dUDP => ADP + dUTP (EC 2.7.4.6)
   no enzyme is linked to this step in the database
3. dUTP + H2O => H+ + dUMP + diphosphate (EC 3.6.1.23, 3.6.1.9)
   enzyme: dUTP diphosphatase, encoded by DCA36607, DCA688, DCA1680
4. a 5,10-methylenetetrahydrofolate + dUMP => dTMP + a 7,8-dihydrofolate (EC 2.1.1.45)
   enzyme: thymidylate synthase, encoded by DCA60772, DCA51933, DCA51934, DCA62373
5. ATP + dTMP => ADP + dTDP (EC 2.7.4.12, 2.7.4.13, 2.7.4.9)
   enzyme: dTMP kinase, encoded by DCA16048
6. ATP + dTDP => ADP + dTTP (EC 2.7.4.6)
   no enzyme is linked to this step in the database
7. H2O + CTP => H+ + phosphate + CDP (EC 3.6.1.15)
   no enzyme is linked to this step in the database
8. CDP + a reduced thioredoxin => dCDP + an oxidized thioredoxin + H2O (EC 1.17.4.1)
   enzyme: ribonucleoside-diphosphate reductase, encoded by DCA17456, DCA38661, DCA56564
9. ATP + dCDP => ADP + dCTP (EC 2.7.4.6)
   no enzyme is linked to this step in the database

Genes (11): DCA17456, DCA38661, DCA56564, DCA36607, DCA688, DCA1680, DCA60772, DCA51933, DCA51934, DCA62373, DCA16048

This is the pathway pyrimidine deoxyribonucleotides de novo biosynthesis I

Identifier: PWY-7184
Pathway class: Metabolic Clusters; Pyrimidine Deoxyribonucleotide De Novo Biosynthesis
Part of: superpathway of pyrimidine deoxyribonucleotides de novo biosynthesis; superpathway of pyrimidine deoxyribonucleotides de novo biosynthesis (E. coli)
Evidence in the reference record: experimental

Summary (from the reference record of this pathway):
General Background Pyrimidine and purine nucleoside triphosphates are the activated precursors of DNA and RNA. The pyrimidine deoxyribonucleoside triphosphates dCTP and dTTP are incorporated into DNA while the ribonucleoside triphosphates CTP and UTP are incorporated into RNA. In addition, their diphosphates form activated derivatives of other molecules, such as UDP-α-D-glucose, CMP-3-deoxy-β-D-manno-octulosonate and dTDP-α-D-fucopyranose, for use in biosynthesis of polysaccharides, glycoproteins and phospholipids [PMID 9576794, 12369616, 16024685, 16669783]. In addition to de novo biosynthesis, salvage pathways reutilize exogenous free bases and nucleosides and some of the resulting pyrimidine nucleotides can enter the de novo biosynthesis pathways (see pyrimidine ribonucleosides salvage I, pyrimidine nucleobases salvage I and pyrimidine deoxyribonucleosides salvage). The de novo biosynthetic pathways consume relatively large amounts of high energy phosphate and reducing power, and thus organisms prefer to use salvage pathways when possible. However, the de novo biosynthetic pathways are necessary when exogenous precursors are limiting. In order to conserve resources, the de novo pathways are regulated both by allosteric enzymes and at the gene expression level. These essential, evolutionarily conserved biosynthetic and salvage pathways are found in both prokaryotes and eukaryotes. About This Pathway The pathway shown here illustrates the most common route in which pyrimidine ribonucleotides (CDP and UDP) are converted to their corresponding deoxyribonucleotides, and the DNA-specific thymine deoxyribonucleoside triphosphate dTTP is formed. It is found in archaea, bacteria, fungi, plants and animals. Deoxyribonucleotides are synthesized by reduction of ribonucleotides at the C2' position, which in this pathway is catalyzed by the rate-limiting enzyme EC 1.17.4.1, ribonucleoside-diphosphate reductase. Since this enzyme, which plays a central role in DNA replication and repair, can only perform the reduction of nucleoside-diphosphates, the conversion of the product of de novo biosynthesis, UMP, to a deoxyuridine form requires phosphorylation to UDP followed by reduction to dUDP. Likewise, reduction of the first cytidine-nucleotide that is formed de novo, CTP, to a deoxycytidine form requires dephosphorylation to CDP followed by reduction to dCDP. Formation of the DNA-specific end product dTTP requires reductive methylation of dUMP to dTMP by 5,10-methylenetetrahydropteroyl mono-L-glutamate catalyzed by thymidylate synthase, EC 2.1.1.45 (some organisms have an alternative enzyme, as described in pyrimidine deoxyribonucleotides de novo biosynthesis III). The enzyme only accepts the mono-phosphorylated form dUMP. Thus, the first deoxyuridine nucleotide that is formed, dUDP, needs to be converted to the monophosphate form before it can be reduced/methylated. This is achieved in two steps - phosphorylation to dUTP, followed by the removal of a diphosphate group, resulting in dUMP. Once dTMP is formed, two phosphorylations follow to form dTTP. The first step is catalyzed by the highly specific thymidylate kinase, while the second step is catalyzed by the broad substrate range enzyme nucleoside diphosphate kinase. In organisms that contain the enzyme dCTP deaminase (EC 3.5.4.13"), a second route forms dUMP from dCDP (see pyrimidine deoxyribonucleotides de novo biosynthesis II).
